Organism: Streptomyces diacarni. Proteins placed by automatic annotation (unreviewed entries).

Sub-pathway: CO(2) and NH(3) from urea (urease route)
Step 1 of 1: urease (EC 3.5.1.5). Genes: ureC (DTL70_24425, A0A367EP16), ureA (DTL70_24430, A0A367EQ36), ureC (DTL70_11360, A0A367F3J0), ureC (DTL70_11215, A0A367F5S0), ureC (DTL70_01855, A0A367FDH1), ureB (DTL70_01860, A0A367FDK9), ureA (DTL70_01865, A0A367FFJ1)
  urea + 2 H2O + H(+) = hydrogencarbonate + 2 NH4(+) [RHEA:20557]

Pathway: urea degradation (nitrogen metabolism) in Streptomyces diacarni.
